MapMan bin: Amino acid metabolism > serine group amino acid biosynthesis > cysteine > serine O-acetyltransferase (SAT)
Species: Solanum lycopersicum
Database: MapMan bin assignment (MapMan store resource 539)
Identifier: 4.4.2.1
Parent bin: Amino acid metabolism > serine group amino acid biosynthesis > cysteine

Genes assigned to this bin (4):
LOC101245503, LOC101266998, Solyc07g065340, LOC101253958
